Organism: Chenopodium quinoa
Source: MapMan bin assignment (PLAZA 5.0)

Complex/Cyclosome (APC/C)-dependent ubiquitination (33):
AUR62006823, AUR62008542, AUR62012111, AUR62012268, AUR62028149, AUR62029540, AUR62031054, AUR62034193, AUR62034804, AUR62039847, AUR62042651, AUR62043505, LOC110693530, LOC110696462, LOC110699295, LOC110700470, LOC110702531, LOC110704197, LOC110706350, LOC110706807, LOC110712894, LOC110715314, LOC110716547, LOC110717745, LOC110717924,
LOC110721021, LOC110726332, LOC110726909, LOC110734015, LOC110736266, LOC110737806, LOC110738626, LOC110738685

MapMan bin: Cell cycle organisation > mitosis and meiosis > metaphase to anaphase transition
Identifier: 13.3.3
Parent bin: Cell cycle organisation > mitosis and meiosis
Child terms with annotated genes: Cell cycle organisation > mitosis and meiosis > metaphase to anaphase transition > Anaphase-Promoting Complex/Cyclosome (APC/C)-dependent ubiquitination (33)
